MapMan bin: RNA biosynthesis > RNA polymerase II-dependent transcription > RNA polymerase-II phosphorylation/dephosphorylation > group-II phosphatase
Species: Secale cereale
Database: MapMan bin assignment (PLAZA 5.0)
Identifier: 15.3.2.3
Parent bin: RNA biosynthesis > RNA polymerase II-dependent transcription > RNA polymerase-II phosphorylation/dephosphorylation

Genes assigned to this bin (5):
- GWHGASIY003244
- GWHGASIY008821
- GWHGASIY003245
- GWHGASIY003049
- GWHGASIY003255
